Pathway: O-Antigen repeat unit biosynthesis - Nocardia nova
KEGG pathway nno00542
Organism: Nocardia nova (Prokaryotes > Bacteria > Actinomycetota > Nocardia)
The steps and any description are KEGG's general ones. This genome's genes are matched to them by orthology.
Class: Metabolism > Glycan biosynthesis and metabolism

O-antigen is a repetitive glycan polymer synthesized as the most variable part in the lipopolysaccharide (LPS) biosynthesis (map00541). Structural diversity of O-antigen repeat units results from genetic diversity as summarized here for completely sequenced Escherichia coli genomes, many of which are for pathogenic strains.

## Genes
* wecA (NONO_c12510): undecaprenyl-phosphate alpha-N-acetylglucosaminyl 1-phosphate transferase [K02851; EC 2.7.8.33, 2.7.8.35]
